palmitate biosynthesis III

Organism: Brassica oleracea var. oleracea
Source: Boleracea_oleraceaCyc enzyme list, placed on PMN pathways by enzyme name (computationally predicted pathway/genome database)

Identifier: PWY-8279
Pathway class: Palmitate Biosynthesis
Linked pathways: an acetoacetyl-[acp] -> fatty acid biosynthesis initiation I
Evidence in the reference record: computational

Reactions in order:
1. an acetoacetyl-[acp] + NADPH + H+ => a (3R)-3-hydroxybutanoyl-[acp] + NADP+ (EC 1.1.1.100; RXN-9514)
   no enzyme is linked to this step in the database
2. a (3R)-3-hydroxybutanoyl-[acp] => H2O + a (2E)-but-2-enoyl-[acp] (EC 4.2.1.59; 4.2.1.58-RXN)
   no enzyme is linked to this step in the database
3. a (2E)-but-2-enoyl-[acp] + NADPH + H+ => a butanoyl-[acp] + NADP+ (EC 1.3.1.39, 1.3.1.10; RXN-9515)
   no enzyme is linked to this step in the database
4. a butanoyl-[acp] + a malonyl-[acp] + H+ => a 3-oxohexanoyl-[acp] + CO2 + a soluble [acyl-carrier protein] (EC 2.3.1.179, 2.3.1.41; RXN-9516)
   no enzyme is linked to this step in the database
5. a 3-oxohexanoyl-[acp] + NADPH + H+ => a (3R)-3-hydroxyhexanoyl-[acp] + NADP+ (EC 1.1.1.100; RXN-9518)
   no enzyme is linked to this step in the database
6. a (3R)-3-hydroxyhexanoyl-[acp] => a (2E)-hex-2-enoyl-[acp] + H2O (EC 4.2.1.59; RXN-9520)
   no enzyme is linked to this step in the database
7. a (2E)-hex-2-enoyl-[acp] + NADPH + H+ => a hexanoyl-[acp] + NADP+ (EC 1.3.1.39, 1.3.1.10; RXN-9521)
   no enzyme is linked to this step in the database
8. a hexanoyl-[acp] + a malonyl-[acp] + H+ => a 3-oxooctanoyl-[acp] + CO2 + a soluble [acyl-carrier protein] (EC 2.3.1.179, 2.3.1.41; RXN-9523)
   no enzyme is linked to this step in the database
9. a 3-oxooctanoyl-[acp] + NADPH + H+ => a (3R)-3-hydroxyoctanoyl-[acp] + NADP+ (EC 1.1.1.100; RXN-9524)
   no enzyme is linked to this step in the database
10. a (3R)-3-hydroxyoctanoyl-[acp] => a (2E)-oct-2-enoyl-[acp] + H2O (EC 4.2.1.59; 4.2.1.59-RXN)
   no enzyme is linked to this step in the database
11. a (2E)-oct-2-enoyl-[acp] + NADPH + H+ => an octanoyl-[acp] + NADP+ (EC 1.3.1.39, 1.3.1.10; RXN-9526)
   no enzyme is linked to this step in the database
12. an octanoyl-[acp] + a malonyl-[acp] + H+ => a 3-oxodecanoyl-[acp] + CO2 + a soluble [acyl-carrier protein] (EC 2.3.1.179, 2.3.1.41; RXN-9527)
   no enzyme is linked to this step in the database
13. a 3-oxodecanoyl-[acp] + NADPH + H+ => a (3R)-3-hydroxydecanoyl-[acp] + NADP+ (EC 1.1.1.100; RXN-9528)
   no enzyme is linked to this step in the database
14. a (3R)-3-hydroxydecanoyl-[acp] => a (2E)-dec-2-enoyl-[acp] + H2O (EC 4.2.1.59; RXN-9655)
   no enzyme is linked to this step in the database
15. a (2E)-dec-2-enoyl-[acp] + NADPH + H+ => a decanoyl-[acp] + NADP+ (EC 1.3.1.104, 1.3.1.10, 1.3.1.39; RXN-9530)
   no enzyme is linked to this step in the database
16. a decanoyl-[acp] + a malonyl-[acp] + H+ => a 3-oxododecanoyl-[acp] + CO2 + a soluble [acyl-carrier protein] (EC 2.3.1.179, 2.3.1.41; RXN-9531)
   no enzyme is linked to this step in the database
17. a 3-oxododecanoyl-[acp] + NADPH + H+ => a (3R)-3-hydroxydodecanoyl-[acp] + NADP+ (EC 1.1.1.100; RXN-9532)
   no enzyme is linked to this step in the database
18. a (3R)-3-hydroxydodecanoyl-[acp] => a (2E)-dodec-2-enoyl-[acp] + H2O (EC 4.2.1.59; RXN-9533)
   no enzyme is linked to this step in the database
19. a (2E)-dodec-2-enoyl-[acp] + NADPH + H+ => a dodecanoyl-[acp] + NADP+ (EC 1.3.1.104, 1.3.1.10, 1.3.1.39; RXN-9534)
   no enzyme is linked to this step in the database
20. a dodecanoyl-[acp] + a malonyl-[acp] + H+ => a 3-oxotetradecanoyl-[acp] + CO2 + a soluble [acyl-carrier protein] (EC 2.3.1.41, 2.3.1.179; RXN-9535)
   no enzyme is linked to this step in the database
21. a 3-oxotetradecanoyl-[acp] + NADPH + H+ => a (3R)-3-hydroxytetradecanoyl-[acp] + NADP+ (EC 1.1.1.100; RXN-9536)
   no enzyme is linked to this step in the database
22. a (3R)-3-hydroxytetradecanoyl-[acp] => a (2E)-tetradec-2-enoyl-[acp] + H2O (EC 4.2.1.59; RXN-9537)
   no enzyme is linked to this step in the database
23. a (2E)-tetradec-2-enoyl-[acp] + NADPH + H+ => a myristoyl-[acp] + NADP+ (EC 1.3.1.104, 1.3.1.10, 1.3.1.39; RXN-9538)
   no enzyme is linked to this step in the database
24. a myristoyl-[acp] + a malonyl-[acp] + H+ => a 3-oxohexadecanoyl-[acp] + CO2 + a soluble [acyl-carrier protein] (EC 2.3.1.179, 2.3.1.41; RXN-9539)
   no enzyme is linked to this step in the database
25. a 3-oxohexadecanoyl-[acp] + NADPH + H+ => a (3R)-3-hydroxyhexadecanoyl-[acp] + NADP+ (EC 1.1.1.100; RXN-9540)
   no enzyme is linked to this step in the database
26. a (3R)-3-hydroxyhexadecanoyl-[acp] => H2O + a (2E)-hexadec-2-enoyl-[acp] (EC 4.2.1.59; 4.2.1.61-RXN)
   no enzyme is linked to this step in the database
27. a (2E)-hexadec-2-enoyl-[acp] + NADPH + H+ => a palmitoyl-[acp] + NADP+ (EC 1.3.1.104, 1.3.1.10, 1.3.1.39; RXN-9542)
   no enzyme is linked to this step in the database
28. a palmitoyl-[acp] + H2O => palmitate + a soluble [acyl-carrier protein] + H+ (EC 3.1.2.14; RXN-9549)
   no enzyme is linked to this step in the database
29. palmitate + coenzyme A + ATP => palmitoyl-CoA + diphosphate + AMP (EC 6.2.1.3; RXN-9623)
   enzyme: palmitate-CoA ligase, encoded by Bo4g120480, Bo3g060350, Bo4g004700, Bo7g063550, Bo4g165340, Bo1g037210, Bo4g078810, Bo6g083260, Bo9g090940, Bo5g144910, Bo7g111660, Bo3g161980, Bo4g198550, Bo5g076220, Bo2g109060, Bo9g030940, Bo4g004690, Bo7g093680, Bo3g039570, Bo3g084160

Genes (20): Bo4g120480, Bo3g060350, Bo4g004700, Bo7g063550, Bo4g165340, Bo1g037210, Bo4g078810, Bo6g083260, Bo9g090940, Bo5g144910, Bo7g111660, Bo3g161980, Bo4g198550, Bo5g076220, Bo2g109060, Bo9g030940, Bo4g004690, Bo7g093680, Bo3g039570, Bo3g084160
